Pathway: Propanoate metabolism - Carnobacterium antarcticum
KEGG pathway carc00640
Organism: Carnobacterium antarcticum (Prokaryotes > Bacteria > Bacilli > Carnobacterium)
Derived from the reference map by orthology, which does not show that the pathway is active here.
Class: Metabolism > Carbohydrate metabolism

Reactions
  Propanoyl phosphate <=> Propanoyl-CoA. Propanoyl-CoA + Orthophosphate <=> Propanoyl phosphate + CoA (R00921, EC 2.3.1.8). Catalysed by phosphate acetyltransferase: NY10_1314.
  2-Oxobutanoate <=> Propanoyl-CoA. 2-Oxobutanoate + CoA <=> Propanoyl-CoA + Formate (R06987, EC 2.3.1.54). Catalysed by formate C-acetyltransferase: NY10_637.
  Enzyme N6-(dihydrolipoyl)lysine => Enzyme N6-(lipoyl)lysine. Enzyme N6-(dihydrolipoyl)lysine + NAD+ <=> Enzyme N6-(lipoyl)lysine + NADH + H+ (R07618, EC 1.8.1.4). Catalysed by dihydrolipoyl dehydrogenase: NY10_1475, NY10_265, NY10_767.
  Propanoate <=> Propanoyl phosphate. ATP + Propanoate <=> ADP + Propanoyl phosphate (R01353, EC 2.7.2.1). Catalysed by acetate kinase: NY10_225.
  Acetyl-CoA => Malonyl-CoA. ATP + Acetyl-CoA + HCO3- <=> ADP + Orthophosphate + Malonyl-CoA (R00742, EC 6.4.1.2). Catalysed by acetyl-CoA carboxylase, biotin carboxylase subunit: NY10_479; acetyl-CoA carboxylase carboxyl transferase subunit alpha: NY10_481; acetyl-CoA carboxylase carboxyl transferase subunit beta: NY10_480; acetyl-CoA carboxylase biotin carboxyl carrier protein: NY10_477.
  2-Hydroxybutanoic acid <=> 2-Oxobutanoate. 2-Hydroxybutanoic acid + NAD+ <=> 2-Oxobutanoate + NADH + H+ (R01000, EC 1.1.1.27). Catalysed by L-lactate dehydrogenase: NY10_1858, NY10_266.
  Glycerone phosphate => Methylglyoxal. Glycerone phosphate <=> Methylglyoxal + Orthophosphate (R01016, EC 4.2.3.3). Catalysed by methylglyoxal synthase: NY10_1961.
  (S)-Lactaldehyde <=> Methylglyoxal. (S)-Lactaldehyde + NADP+ <=> Methylglyoxal + NADPH + H+ (R02260, EC 1.1.1.283). Catalysed by methylglyoxal/glyoxal reductase: NY10_700.

Compounds on the reference map, across all species
Acetyl-CoA; Succinate; Thiamin diphosphate; Malonyl-CoA; Succinyl-CoA; beta-Alanine; Propanoyl-CoA; 2-Oxobutanoate; Glycerone phosphate; Propanoate; (S)-Lactate; 3-Oxopropanoate; (S)-Lactaldehyde; Propanal; Acrylic acid; Methylglyoxal; Propane-1,2-diol; (S)-Methylmalonyl-CoA; Propynoate; Lactoyl-CoA; Propenoyl-CoA; 3-Hydroxypropanoate; (R)-Methylmalonyl-CoA; Methylmalonate; 2-Methylcitrate; beta-Alanyl-CoA; Propanoyl phosphate; (Z)-But-2-ene-1,2,3-tricarboxylate; (2S,3R)-3-Hydroxybutane-1,2,3-tricarboxylate; Hydroxyacetone; 3-Hydroxypropionyl-CoA; Propane-1-ol; Propionyladenylate; 2-Hydroxybutanoic acid; 3-Oxopropionyl-CoA; (S)-Methylmalonate semialdehyde; Enzyme N6-(lipoyl)lysine; Enzyme N6-(dihydrolipoyl)lysine; 2-(alpha-Hydroxypropyl)thiamine diphosphate; Enzyme N6-(S-propyldihydrolipoyl)lysine; 2-Methyl-trans-aconitate

Related pathways
  Glycolysis / Gluconeogenesis; Citrate cycle (TCA cycle); Glycine, serine and threonine metabolism; Cysteine and methionine metabolism; Valine, leucine and isoleucine degradation; Pyruvate metabolism; Pantothenate and CoA biosynthesis
